A KEGG organism pathway
Organism: Methylotuvimicrobium buryatense (Prokaryotes > Bacteria > other Gammaproteobacteria > Methylotuvimicrobium)
Genes are placed on KEGG's reference pathway by orthology. The organism may not use every step.

[Reactions]
* L-Tyrosine => L-Tyrosyl-tRNA(Tyr). ATP + L-Tyrosine + tRNA(Tyr) <=> AMP + Diphosphate + L-Tyrosyl-tRNA(Tyr) (R02918, EC 6.1.1.1). Catalysed by tyrosyl-tRNA synthetase: EQU24_02730.
* L-Alanine => L-Alanyl-tRNA. ATP + L-Alanine + tRNA(Ala) <=> AMP + Diphosphate + L-Alanyl-tRNA (R03038, EC 6.1.1.7). Catalysed by alanyl-tRNA synthetase: alaS (EQU24_07940).
* L-Arginine => L-Arginyl-tRNA(Arg). ATP + L-Arginine + tRNA(Arg) <=> AMP + Diphosphate + L-Arginyl-tRNA(Arg) (R03646, EC 6.1.1.19). Catalysed by arginyl-tRNA synthetase: EQU24_00800.
* L-Asparaginyl-tRNA(Asn) => L-Aspartyl-tRNA(Asn). L-Asparaginyl-tRNA(Asn) + L-Glutamate + Orthophosphate + ADP <=> L-Aspartyl-tRNA(Asn) + L-Glutamine + ATP + H2O (R04212, EC 6.3.5.6). Catalysed by aspartyl-tRNA(Asn)/glutamyl-tRNA(Gln) amidotransferase subunit A: gatA (EQU24_03715); aspartyl-tRNA(Asn)/glutamyl-tRNA(Gln) amidotransferase subunit B: gatB (EQU24_03725); aspartyl-tRNA(Asn)/glutamyl-tRNA(Gln) amidotransferase subunit C: gatC (EQU24_03710).
* L-Cysteine => L-Cysteinyl-tRNA(Cys). ATP + L-Cysteine + tRNA(Cys) <=> AMP + Diphosphate + L-Cysteinyl-tRNA(Cys) (R03650, EC 6.1.1.16). Catalysed by cysteinyl-tRNA synthetase: EQU24_18565.
* L-Glutamine => Glutaminyl-tRNA. ATP + L-Glutamine + tRNA(Gln) <=> AMP + Diphosphate + Glutaminyl-tRNA (R03652, EC 6.1.1.18). Catalysed by glutaminyl-tRNA synthetase: EQU24_05865.
* Glutaminyl-tRNA => L-Glutamyl-tRNA(Gln). Glutaminyl-tRNA + L-Glutamate + Orthophosphate + ADP <=> L-Glutamyl-tRNA(Gln) + L-Glutamine + ATP + H2O (R03905, EC 6.3.5.7). Catalysed by aspartyl-tRNA(Asn)/glutamyl-tRNA(Gln) amidotransferase subunit A: gatA; aspartyl-tRNA(Asn)/glutamyl-tRNA(Gln) amidotransferase subunit B: gatB; aspartyl-tRNA(Asn)/glutamyl-tRNA(Gln) amidotransferase subunit C: gatC; glutamyl-tRNA(Gln) amidotransferase subunit D: EQU24_21385.
* Glycine => Glycyl-tRNA(Gly). ATP + Glycine + tRNA(Gly) <=> AMP + Diphosphate + Glycyl-tRNA(Gly) (R03654, EC 6.1.1.14). Catalysed by glycyl-tRNA synthetase alpha chain: glyQ (EQU24_03505); glycyl-tRNA synthetase beta chain: EQU24_03510.
* L-Histidine => L-Histidyl-tRNA(His). ATP + L-Histidine + tRNA(His) <=> AMP + Diphosphate + L-Histidyl-tRNA(His) (R03655, EC 6.1.1.21). Catalysed by histidyl-tRNA synthetase: EQU24_19370.
* L-Isoleucine => L-Isoleucyl-tRNA(Ile). ATP + L-Isoleucine + tRNA(Ile) <=> AMP + Diphosphate + L-Isoleucyl-tRNA(Ile) (R03656, EC 6.1.1.5). Catalysed by isoleucyl-tRNA synthetase: EQU24_19080.
* L-Leucine => L-Leucyl-tRNA. ATP + L-Leucine + tRNA(Leu) <=> AMP + Diphosphate + L-Leucyl-tRNA (R03657, EC 6.1.1.4). Catalysed by leucyl-tRNA synthetase: EQU24_17860.
* L-Lysine => L-Lysyl-tRNA. ATP + L-Lysine + tRNA(Lys) <=> AMP + Diphosphate + L-Lysyl-tRNA (R03658, EC 6.1.1.6). Catalysed by lysyl-tRNA synthetase, class II: lysS (EQU24_10280).
* L-Methionine => L-Methionyl-tRNA. ATP + L-Methionine + tRNA(Met) <=> AMP + Diphosphate + L-Methionyl-tRNA (R03659, EC 6.1.1.10). Catalysed by methionyl-tRNA synthetase: EQU24_21960.
* L-Methionyl-tRNA + 10-Formyltetrahydrofolate <=> Tetrahydrofolate + N-Formylmethionyl-tRNA (R03940, EC 2.1.2.9). Catalysed by methionyl-tRNA formyltransferase: EQU24_18040.
* L-Phenylalanine => L-Phenylalanyl-tRNA(Phe). ATP + L-Phenylalanine + tRNA(Phe) <=> AMP + Diphosphate + L-Phenylalanyl-tRNA(Phe) (R03660, EC 6.1.1.20). Catalysed by phenylalanyl-tRNA synthetase alpha chain: EQU24_07400; phenylalanyl-tRNA synthetase beta chain: EQU24_07405.
* L-Proline => L-Prolyl-tRNA(Pro). ATP + L-Proline + tRNA(Pro) <=> AMP + Diphosphate + L-Prolyl-tRNA(Pro) (R03661, EC 6.1.1.15). Catalysed by prolyl-tRNA synthetase: EQU24_11350.
* L-Serine => L-Seryl-tRNA(Ser). ATP + L-Serine + tRNA(Ser) <=> AMP + Diphosphate + L-Seryl-tRNA(Ser) (R03662, EC 6.1.1.11). Catalysed by seryl-tRNA synthetase: EQU24_16695.
* L-Threonine => L-Threonyl-tRNA(Thr). ATP + L-Threonine + tRNA(Thr) <=> AMP + Diphosphate + L-Threonyl-tRNA(Thr) (R03663, EC 6.1.1.3). Catalysed by threonyl-tRNA synthetase: thrS (EQU24_07380).
* L-Tryptophan => L-Tryptophanyl-tRNA(Trp). ATP + L-Tryptophan + tRNA(Trp) <=> AMP + Diphosphate + L-Tryptophanyl-tRNA(Trp) (R03664, EC 6.1.1.2). Catalysed by tryptophanyl-tRNA synthetase: EQU24_08620.
* L-Valine => L-Valyl-tRNA(Val). ATP + L-Valine + tRNA(Val) <=> AMP + Diphosphate + L-Valyl-tRNA(Val) (R03665, EC 6.1.1.9). Catalysed by valyl-tRNA synthetase: EQU24_03340.
* L-Aspartate => L-Aspartyl-tRNA(Asp). tRNA(Asp) + L-Aspartate + ATP <=> L-Aspartyl-tRNA(Asp) + Diphosphate + AMP (R05577, EC 6.1.1.12). Catalysed by aspartyl-tRNA synthetase: aspS (EQU24_09750).
* L-Glutamate => L-Glutamyl-tRNA(Glu). tRNA(Glu) + L-Glutamate + ATP <=> L-Glutamyl-tRNA(Glu) + Diphosphate + AMP (R05578, EC 6.1.1.17). Catalysed by glutamyl-tRNA synthetase: EQU24_05630.
* L-Serine => L-Seryl-tRNA(Sec). ATP + L-Serine + tRNA(Sec) <=> AMP + Diphosphate + L-Seryl-tRNA(Sec) (R08218, EC 6.1.1.11). Catalysed by seryl-tRNA synthetase: EQU24_16695.

[Other genes on the map]
* EQU24_00635: tRNA-Ala [K14218]
* EQU24_02745: tRNA-Ala [K14218]
* EQU24_05635: tRNA-Ala [K14218]
* EQU24_18840: tRNA-Ala [K14218]
* EQU24_02110: tRNA-Arg [K14219]
* EQU24_07960: tRNA-Arg [K14219]
* EQU24_16880: tRNA-Arg [K14219]
* EQU24_18550: tRNA-Arg [K14219]
* EQU24_07965: tRNA-Asn [K14220]
* EQU24_13980: tRNA-Asp [K14221]
* EQU24_15095: tRNA-Asp [K14221]
* EQU24_09835: tRNA-Cys [K14222]
* EQU24_03770: tRNA-Gln [K14223]
* EQU24_05640: tRNA-Glu [K14224]
* EQU24_05645: tRNA-Glu [K14224]
* EQU24_03790: tRNA-Gly [K14225]
* EQU24_09830: tRNA-Gly [K14225]
* EQU24_18545: tRNA-His [K14226]
* EQU24_00630: tRNA-Ile [K14227]
* EQU24_02740: tRNA-Ile [K14227]
* EQU24_18845: tRNA-Ile [K14227]
* EQU24_06320: tRNA-Leu [K14228]
* EQU24_09525: tRNA-Leu [K14228]
* EQU24_12460: tRNA-Leu [K14228]
* EQU24_15130: tRNA-Leu [K14228]
* EQU24_20635: tRNA-Leu [K14228]
* EQU24_16580: tRNA-Lys [K14229]
* EQU24_00525: tRNA-Met [K14230]
* EQU24_05220: tRNA-Met [K14230]
* EQU24_10780: tRNA-Met [K14230]
* EQU24_18855: tRNA-Phe [K14231]
* EQU24_07420: tRNA-Pro [K14232]
* EQU24_18555: tRNA-Pro [K14232]
* EQU24_02780: tRNA-Ser [K14233]
* EQU24_07955: tRNA-Ser [K14233]
* EQU24_09685: tRNA-Ser [K14233]
* EQU24_22110: tRNA-Ser [K14233]
* EQU24_01370: tRNA-Thr [K14234]
* EQU24_03795: tRNA-Thr [K14234]
* EQU24_17515: tRNA-Thr [K14234]
* EQU24_03805: tRNA-Trp [K14235]
* EQU24_03785: tRNA-Tyr [K14236]
* EQU24_07375: tRNA-Val [K14237]
* EQU24_15100: tRNA-Val [K14237]

This pathway is Aminoacyl-tRNA biosynthesis - Methylotuvimicrobium buryatense.
KEGG pathway mbur00970
Class: Genetic Information Processing > Translation
